Predicted complex COTL1-GTF2H2C
Organism: Homo sapiens
Complex Portal accession: CPX-22702

Components:
- COTL1 (Coactosin-like protein, UniProt Q14019)
- GTF2H2C (General transcription factor IIH subunit 2-like protein, UniProt Q6P1K8)

hu.MAP: huMAP3_15000.1
Evidence: machine learning method evidence used in automatic assertion (ECO:0008004)